L-tryptophan biosynthesis in Candidatus Pantoea deserta

Class: Amino-acid biosynthesis. Proteins placed by automatic annotation (unreviewed entries).

Sub-pathway: L-tryptophan from chorismate
Step 1 of 5: anthranilate synthase (EC 4.1.3.27). Genes: BBB56_07310 (A0A3N4P783)
  chorismate + L-glutamine = anthranilate + pyruvate + L-glutamate + H(+) [RHEA:21732]
Step 2 of 5: anthranilate phosphoribosyltransferase (EC 2.4.2.18). Genes: trpD (BBB56_07300, A0A3N4P3N3)
  N-(5-phospho-beta-D-ribosyl)anthranilate + diphosphate = 5-phospho-alpha-D-ribose 1-diphosphate + anthranilate [RHEA:11768]
Step 4 of 5: indole-3-glycerol-phosphate synthase (EC 4.1.1.48); phosphoribosylanthranilate isomerase (EC 5.3.1.24). Genes: trpF (BBB56_07295, A0A3N4P4G4)
  1-(2-carboxyphenylamino)-1-deoxy-D-ribulose 5-phosphate + H(+) = (1S,2R)-1-C-(indol-3-yl)glycerol 3-phosphate + CO2 + H2O [RHEA:23476]
  N-(5-phospho-beta-D-ribosyl)anthranilate = 1-(2-carboxyphenylamino)-1-deoxy-D-ribulose 5-phosphate [RHEA:21540]
Step 5 of 5: tryptophan synthase (EC 4.2.1.20). Genes: trpB (BBB56_07290, A0A3N4P4N6), trpA (BBB56_07285, A0A3N4PUK4)
  (1S,2R)-1-C-(indol-3-yl)glycerol 3-phosphate + L-serine = D-glyceraldehyde 3-phosphate + L-tryptophan + H2O [RHEA:10532]
